Pathway: Glycolysis / Gluconeogenesis - Treponema pallidum subsp. pallidum Nichols
KEGG pathway tpa00010
Organism: Treponema pallidum subsp. pallidum Nichols (Prokaryotes > Bacteria > Spirochaetota > Treponema)
Genes are placed on KEGG's reference pathway by orthology. The organism may not use every step.
Class: Metabolism > Carbohydrate metabolism

Glycolysis (Embden-Meyerhof pathway), glucose => pyruvate (module M00001, partly present)
1) alpha-D-Glucose => alpha-D-Glucose 6-phosphate. ATP + alpha-D-Glucose <=> ADP + alpha-D-Glucose 6-phosphate (R01786, EC 2.7.1.1). Catalysed by hexokinase: TP_0505.
2) alpha-D-Glucose 6-phosphate <=> D-Fructose 6-phosphate (R13199, EC 5.3.1.9). Catalysed by glucose-6-phosphate isomerase: TP_0475.
3) D-Fructose 6-phosphate => D-Fructose 1,6-bisphosphate. ATP + D-Fructose 6-phosphate <=> ADP + D-Fructose 1,6-bisphosphate (R00756, EC 2.7.1.11). Catalysed by 6-phosphofructokinase 1: TP_0108.
4) D-Fructose 1,6-bisphosphate <=> Glycerone phosphate + D-Glyceraldehyde 3-phosphate (R01068, EC 4.1.2.13). Catalysed by fructose-bisphosphate aldolase, class II: TP_0662.
5) Glycerone phosphate <=> D-Glyceraldehyde 3-phosphate. D-Glyceraldehyde 3-phosphate <=> Glycerone phosphate (R01015, EC 5.3.1.1). Catalysed by triosephosphate isomerase (TIM): TP_0537.
6) D-Glyceraldehyde 3-phosphate <=> 3-Phospho-D-glyceroyl phosphate. D-Glyceraldehyde 3-phosphate + Orthophosphate + NAD+ <=> 3-Phospho-D-glyceroyl phosphate + NADH + H+ (R01061, EC 1.2.1.12). Catalysed by glyceraldehyde 3-phosphate dehydrogenase (phosphorylating): TP_0844.
7) 3-Phospho-D-glyceroyl phosphate <=> 3-Phospho-D-glycerate. ATP + 3-Phospho-D-glycerate <=> ADP + 3-Phospho-D-glyceroyl phosphate (R01512, EC 2.7.2.3). Catalysed by phosphoglycerate kinase: TP_0538.
8) 3-Phospho-D-glycerate <=> 2-Phospho-D-glycerate. 2-Phospho-D-glycerate <=> 3-Phospho-D-glycerate (R01518, EC 5.4.2.11). Catalysed by 2,3-bisphosphoglycerate-dependent phosphoglycerate mutase: TP_0168.
9) 2-Phospho-D-glycerate <=> Phosphoenolpyruvate. 2-Phospho-D-glycerate <=> Phosphoenolpyruvate + H2O (R00658, EC 4.2.1.11). Catalysed by enolase 1/2/3: TP_0817.
10) Phosphoenolpyruvate => Pyruvate. Reaction R00200. No gene is listed for this step.

Gluconeogenesis, oxaloacetate => fructose-6P (module M00003, partly present)
1) Oxaloacetate => Phosphoenolpyruvate. GTP + Oxaloacetate <=> GDP + Phosphoenolpyruvate + CO2 (R00431, EC 4.1.1.32). Catalysed by phosphoenolpyruvate carboxykinase (GTP): TP_0122. Alternatively: ITP + Oxaloacetate <=> IDP + Phosphoenolpyruvate + CO2 (R00726, EC 4.1.1.32). Catalysed by phosphoenolpyruvate carboxykinase (GTP): TP_0122.
2) Phosphoenolpyruvate <=> 2-Phospho-D-glycerate. Reaction R00658 (TP_0817), as in step 9 of module M00001.
3) 2-Phospho-D-glycerate <=> 3-Phospho-D-glycerate. Reaction R01518 (TP_0168), as in step 8 of module M00001.
4) 3-Phospho-D-glycerate <=> 3-Phospho-D-glyceroyl phosphate. Reaction R01512 (TP_0538), as in step 7 of module M00001.
5) 3-Phospho-D-glyceroyl phosphate <=> D-Glyceraldehyde 3-phosphate. Reaction R01061 (TP_0844), as in step 6 of module M00001.
6) D-Glyceraldehyde 3-phosphate <=> Glycerone phosphate. Reaction R01015 (TP_0537), as in step 5 of module M00001.
7) Glycerone phosphate + D-Glyceraldehyde 3-phosphate <=> D-Fructose 1,6-bisphosphate. Reaction R01068 (TP_0662), as in step 4 of module M00001.
8) D-Fructose 1,6-bisphosphate => D-Fructose 6-phosphate. Reaction R00762. No gene is listed for this step.

Further reactions
  Pyruvate <=> Acetyl-CoA. 2 Reduced ferredoxin + Acetyl-CoA + CO2 + 2 H+ <=> 2 Oxidized ferredoxin + Pyruvate + CoA (R01196, EC 1.2.7.1). Catalysed by pyruvate-ferredoxin/flavodoxin oxidoreductase: TP_0939.
  beta-D-Glucose => beta-D-Glucose 6-phosphate. ATP + beta-D-Glucose <=> ADP + beta-D-Glucose 6-phosphate (R01600, EC 2.7.1.1). Catalysed by hexokinase: TP_0505.
  alpha-D-Glucose 6-phosphate <=> beta-D-Glucose 6-phosphate (R02739, EC 5.3.1.9). Catalysed by glucose-6-phosphate isomerase: TP_0475.
  alpha-D-Glucose 6-phosphate <=> beta-D-Fructose 6-phosphate (R02740, EC 5.3.1.9). Catalysed by glucose-6-phosphate isomerase: TP_0475.
  D-Fructose 6-phosphate <=> D-Fructose 1,6-bisphosphate. Diphosphate + D-Fructose 6-phosphate <=> Orthophosphate + D-Fructose 1,6-bisphosphate (R00764, EC 2.7.1.90). Catalysed by diphosphate-dependent phosphofructokinase: TP_0542.
  Pyruvate <=> Phosphoenolpyruvate. ATP + Pyruvate + Orthophosphate <=> AMP + Phosphoenolpyruvate + Diphosphate (R00206, EC 2.7.9.1). Catalysed by pyruvate, orthophosphate dikinase: TP_0746.
  D-Glucose 1-phosphate <=> alpha-D-Glucose 6-phosphate (R00959, EC 5.4.2.2). Catalysed by phosphoglucomutase: TP_0642.

Modules complete in this genome
  Pyruvate oxidation, pyruvate => acetyl-CoA (M00307)
